# Glycerolipid metabolism - Pectobacterium actinidiae
KEGG pathway pacb00561
Organism: Pectobacterium actinidiae (Prokaryotes > Bacteria > Enterobacteria > Pectobacterium)
Projected from a reference pathway through KEGG orthologs, so not all of it need apply to this organism.
Class: Metabolism > Lipid metabolism

Reactions:
sn-Glycerol 3-phosphate => 1-Acyl-sn-glycerol 3-phosphate. sn-Glycerol 3-phosphate + Acyl-CoA <=> 1-Acyl-sn-glycerol 3-phosphate + CoA (R00851, EC 2.3.1.15). Catalysed by glycerol-3-phosphate O-acyltransferase: plsB (M9782_05120).
1-Acyl-sn-glycerol 3-phosphate => Phosphatidate. Phosphatidate + CoA <=> 1-Acyl-sn-glycerol 3-phosphate + Acyl-CoA (R02241, EC 2.3.1.51). Catalysed by 1-acyl-sn-glycerol-3-phosphate acyltransferase: M9782_04035.
Glycerol => sn-Glycerol 3-phosphate. ATP + Glycerol <=> ADP + sn-Glycerol 3-phosphate (R00847, EC 2.7.1.30). Catalysed by glycerol kinase: glpK (M9782_01055).
Acyl phosphate + sn-Glycerol 3-phosphate => 1-Acyl-sn-glycerol 3-phosphate. Acyl phosphate + sn-Glycerol 3-phosphate <=> 1-Acyl-sn-glycerol 3-phosphate + Orthophosphate (R12241, EC 2.3.1.275). Catalysed by acyl phosphate:glycerol-3-phosphate acyltransferase: plsY (M9782_19460).
1,2-Diacyl-sn-glycerol => Phosphatidate. ATP + 1,2-Diacyl-sn-glycerol <=> ADP + Phosphatidate (R02240, EC 2.7.1.107). Catalysed by diacylglycerol kinase (ATP): M9782_05125.
Digalactosyl-diacylglycerol => 1,2-Diacyl-3-beta-D-galactosyl-sn-glycerol. Digalactosyl-diacylglycerol + H2O <=> 1,2-Diacyl-3-beta-D-galactosyl-sn-glycerol + D-Galactose (R04470, EC 3.2.1.22). Catalysed by alpha-galactosidase: M9782_05765.
D-Glycerate => 2-Phospho-D-glycerate. D-Glycerate + ATP <=> 2-Phospho-D-glycerate + ADP (R08572, EC 2.7.1.165). Catalysed by glycerate 2-kinase: M9782_19350.
Glycerol <=> D-Glyceraldehyde. Glycerol + NADP+ <=> D-Glyceraldehyde + NADPH + H+ (R01041, EC 1.1.1.2). Catalysed by alcohol dehydrogenase (NADP+): M9782_19940, M9782_21010.
Acyl-[acyl-carrier protein] => Acyl phosphate. Acyl-[acyl-carrier protein] + Orthophosphate <=> Acyl phosphate + Acyl-carrier protein (R12240, EC 2.3.1.274). Catalysed by phosphate acyltransferase: plsX (M9782_15115).
